Phospholipid metabolism in Aurantiacibacter marinus

Class: Lipid metabolism. Proteins placed by automatic annotation (unreviewed entries).

Member: acyl phosphate:glycerol-3-phosphate acyltransferase (EC 2.3.1.275). Genes: plsY (AAV99_10200, A0A0H0XM31)
  an acyl phosphate + sn-glycerol 3-phosphate = a 1-acyl-sn-glycero-3-phosphate + phosphate [RHEA:34075]
Member: phosphate acyltransferase (EC 2.3.1.274). Genes: plsX (AAV99_10895, A0A0H0XKN2)
  a fatty acyl-[ACP] + phosphate = an acyl phosphate + holo-[ACP] [RHEA:42292]
